Organism: Glareola pratincola. Proteins placed by automatic annotation (unreviewed entries).

Sub-pathway: (S)-3-hydroxy-3-methylglutaryl-CoA from 3-isovaleryl-CoA
Step 2 of 3: methylcrotonoyl-CoA carboxylase (EC 6.4.1.4). Genes: Mccc2_0 (GLAPRA_R13828, A0A7L4M270), Mccc2_1 (GLAPRA_R12432, A0A7L4M6Y4)
  3-methylbut-2-enoyl-CoA + hydrogencarbonate + ATP = 3-methyl-(2E)-glutaconyl-CoA + ADP + phosphate + H(+) [RHEA:13589]

Pathway: L-leucine degradation (amino-acid degradation) in Glareola pratincola.
